A KEGG organism pathway
Organism: Camelus dromedarius (Arabian camel) (Eukaryotes > Animals > Mammals > Artiodactyla)
Projected from a reference pathway through KEGG orthologs, so not all of it need apply to this organism.

Interactions and regulation (reference wiring, genes placed by orthology)
* TLR4/TLR2 activates MYD88.
* TLR4/TLR2 indirectly activates NOS2.
* MYD88 activates IRAK1/IRAK4.
* IRAK1/IRAK4 activates TRAF6.
* TRAF6 activates the complex of TAB1/TAB2 + MAP3K7.
* The complex of TAB1/TAB2 + MAP3K7 indirectly phosphorylates NFKBIB/NFKBIA.
* NFKBIB/NFKBIA dissociates from NFKB1/RELA.
* NFKB1/RELA induces expression of IL1A, IL1B, IL12A/IL12B and TNF.
* NOS2 activates Nitric oxide.
* IL4 indirectly inhibits NOS2.
* IL10 indirectly inhibits NOS2.
* C3 binds CR1/CR1L.
* CR1/CR1L indirectly activates PTGS2.
* PTGS2 activates Prostaglandin E2.
* C3 binds ITGAM/ITGB2.
* ITGAM/ITGB2 indirectly activates PTGS2.
* TGFB1/TGFB2/TGFB3 indirectly inhibits NOS2.
* 105102978 [IGH]/116151844 [IGH]/116153639 [IGH] binds FCGR1A/105105394 [FCGR2A]/105105185 [FCGR3].
* FCGR1A/105105394 [FCGR2A]/105105185 [FCGR3] indirectly activates MAPK11 group (MAPK11, MAPK12, MAPK13, MAPK14) and PTGS2.
* MAPK11 group induces expression of NOS2 and IL12A/IL12B.
* EEF1A2 group (EEF1A2, 105099231 [EEF1A], 105099805 [EEF1A], 105104012 [EEF1A]) activates PTPN6.
* PTPN6 inhibits MAPK1/MAPK3 and JAK1/JAK2 by dephosphorylation.
* MAPK1/MAPK3 activates ELK1 and JUN by phosphorylation.
* ELK1 induces expression of FOS.
* JAK1/JAK2 activates STAT1 by phosphorylation.
* STAT1 induces expression of NOS2, IL12A/IL12B and 105101397 [MHC2] group (105101397 [MHC2], 105101401 [MHC2], 105101402 [MHC2], 105101408 [MHC2], 105101409 [MHC2], 105101410 [MHC2], 105101411 [MHC2], 105101412 [MHC2], 105101413 [MHC2], 105101414 [MHC2], 105101433 [MHC2], 105101434 [MHC2], 105101437 [MHC2], 116147669 [MHC2], 116147670 [MHC2]).
* N-Acylsphingosine inhibits PRKCB.
* N-Acylsphingosine indirectly inhibits MAPK1/MAPK3.
* PRKCB activates the complex of NCF2 + NCF4 + NCF1.
* PRKCB activates MAPK1/MAPK3 by phosphorylation.
* The complex of NCF2 + NCF4 + NCF1 dissociates from the complex of CYBB + 105104683 [CYBA].
* IFNG binds the complex of IFNGR1 + IFNGR2.
* The complex of IFNGR1 + IFNGR2 binds JAK1/JAK2.
* The complex of IFNGR1 + IFNGR2 indirectly induces expression of MARCKSL1/105090622 [MARCKSL1].

Genes
* NFKB1 (105089560): nuclear factor NF-kappa-B p105 subunit isoform X1 [K02580]
* NFKBIB (105093305): NF-kappa-B inhibitor beta [K02581]
* TNF (105087473): tumor necrosis factor [K03156]
* TRAF6 (105106823): TNF receptor-associated factor 6 [K03175; EC 2.3.2.27]
* 105099231: LOW QUALITY PROTEIN: elongation factor 1-alpha 1-like [K03231]
* 105099805: elongation factor 1-alpha 1 [K03231]
* EEF1A2 (105103422): elongation factor 1-alpha 2 [K03231]
* 105104012: LOW QUALITY PROTEIN: elongation factor 1-alpha 1-like [K03231]
* C3 (105104550): complement C3 [K03990]
* CR1 (105100014): LOW QUALITY PROTEIN: complement receptor type 1 [K04011]
* CR1L (116148703): complement component receptor 1-like protein [K04011]
* MAPK1 (105095214): mitogen-activated protein kinase 1 [K04371; EC 2.7.11.24]
* MAPK3 (105102769): mitogen-activated protein kinase 3 [K04371; EC 2.7.11.24]
* ELK1 (105102861): ETS domain-containing protein Elk-1 [K04375]
* FOS (105086086): proto-oncogene c-Fos [K04379]
* IL1A (105093151): interleukin-1 alpha [K04383]
* TAB1 (105091931): TGF-beta-activated kinase 1 and MAP3K7-binding protein 1 [K04403]
* TAB2 (105100906): TGF-beta-activated kinase 1 and MAP3K7-binding protein 2 isoform X1 [K04404]
* MAP3K7 (105095522): mitogen-activated protein kinase kinase kinase 7 isoform X1 [K04427; EC 2.7.11.25]
* MAPK11 (105090355): mitogen-activated protein kinase 11 [K04441; EC 2.7.11.24]
* MAPK12 (105090356): mitogen-activated protein kinase 12 isoform X1 [K04441; EC 2.7.11.24]
* MAPK13 (105101337): mitogen-activated protein kinase 13 isoform X2 [K04441; EC 2.7.11.24]
* MAPK14 (105101338): mitogen-activated protein kinase 14 isoform X1 [K04441; EC 2.7.11.24]
* JAK2 (105101970): tyrosine-protein kinase JAK2 [K04447; EC 2.7.10.2]
* JUN (105092850): LOW QUALITY PROTEIN: transcription factor AP-1 [K04448]
* IL1B (105093155): interleukin-1 beta [K04519]
* IFNG (105101111): interferon gamma [K04687]
* MYD88 (105090692): myeloid differentiation primary response protein MyD88 isoform X1 [K04729]
* IRAK1 (105098727): LOW QUALITY PROTEIN: interleukin-1 receptor-associated kinase 1 [K04730; EC 2.7.11.1]
* IRAK4 (105097094): interleukin-1 receptor-associated kinase 4 [K04733; EC 2.7.11.1]
* NFKBIA (105092140): NF-kappa-B inhibitor alpha [K04734]
* RELA (105102595): transcription factor p65 isoform X1 [K04735]
* IFNGR1 (105092040): interferon gamma receptor 1 isoform X1 [K05132]
* IFNGR2 (105089867): interferon gamma receptor 2 isoform X1 [K05133]
* IL12A (105094260): interleukin-12 subunit alpha isoform X2 [K05406]
* IL12B (105099900): interleukin-12 subunit beta [K05425]
* IL4 (105090136): interleukin 4 precursor [K05430]
* IL10 (105098609): interleukin-10 [K05443]
* PTPN6 (105098192): tyrosine-protein phosphatase non-receptor type 6 [K05697; EC 3.1.3.48]
* ITGB1 (105100650): integrin beta-1 isoform X1 [K05719]
* ITGAM (105089721): integrin alpha-M [K06461]
* 105105185: low affinity immunoglobulin gamma Fc region receptor III isoform X1 [K06463]
* ITGB2 (105101515): LOW QUALITY PROTEIN: integrin beta-2 [K06464]
* 105105394: low affinity immunoglobulin gamma Fc region receptor II isoform X2 [K06472]
* ITGA4 (105098747): integrin alpha-4 isoform X1 [K06483]
* FCGR1A (105103159): high affinity immunoglobulin gamma Fc receptor I [K06498]
* 105101397: HLA class II histocompatibility antigen, DO alpha chain [K06752]
* 105101401: HLA class II histocompatibility antigen, DM alpha chain isoform X1 [K06752]
* 105101402: HLA class II histocompatibility antigen, DM beta chain [K06752]
* 105101408: HLA class II histocompatibility antigen, DO beta chain [K06752]
* 105101409: LOW QUALITY PROTEIN: SLA class II histocompatibility antigen, DQ haplotype D alpha chain-like [K06752]
* 105101410: LOW QUALITY PROTEIN: DLA class II histocompatibility antigen, DR-1 beta chain-like [K06752]
* 105101411: boLa class II histocompatibility antigen, DQB*0101 beta chain [K06752]
* 105101412: SLA class II histocompatibility antigen, DQ haplotype D alpha chain [K06752]
* 105101413: LOW QUALITY PROTEIN: DLA class II histocompatibility antigen, DR-1 beta chain-like [K06752]
* 105101414: mamu class II histocompatibility antigen, DR alpha chain [K06752]
* 105101433: HLA class II histocompatibility antigen, DP beta 1 chain [K06752]
* 105101434: HLA class II histocompatibility antigen, DP alpha 1 chain [K06752]
* 105101437: HLA class II histocompatibility antigen, DRB1-1 beta chain-like isoform X2 [K06752]
* 116147669: LOW QUALITY PROTEIN: boLa class II histocompatibility antigen, DQB*0101 beta chain-like [K06752]
* 116147670: SLA class II histocompatibility antigen, DQ haplotype D alpha chain [K06752]
* 105102978: uncharacterized protein LOC105102978 [K06856]
* 116151844: uncharacterized protein LOC116151844 [K06856]
* 116153639: immunoglobulin mu heavy chain-like [K06856]
* 105104683: cytochrome b-245 light chain isoform X3 [K08009]
* NCF2 (105096223): neutrophil cytosol factor 2 [K08010]
* NCF1 (105089687): neutrophil cytosol factor 1 [K08011]
* NCF4 (105105204): neutrophil cytosol factor 4 [K08012]
* TLR2 (105099662): toll-like receptor 2 [K10159]
* TLR4 (105104576): toll-like receptor 4 isoform X1 [K10160]
* JAK1 (105107124): tyrosine-protein kinase JAK1 [K11217; EC 2.7.10.2]
* STAT1 (105088783): signal transducer and activator of transcription 1-alpha/beta isoform X2 [K11220]
* PTGS2 (105099289): prostaglandin G/H synthase 2 [K11987; EC 1.14.99.1]
* NOS2 (105088198): nitric oxide synthase, inducible isoform X1 [K13241; EC 1.14.13.39]
* TGFB1 (105093367): transforming growth factor beta-1 proprotein isoform X1 [K13375]
* TGFB2 (105100091): transforming growth factor beta-2 proprotein isoform X1 [K13376]
* TGFB3 (105086078): transforming growth factor beta-3 proprotein [K13377]
* MARCKSL1 (105085791): MARCKS-related protein [K13536]
* 105090622: MARCKS-related protein [K13536]
* PRKCB (105094833): protein kinase C beta type isoform X1 [K19662; EC 2.7.11.13]
* CYBB (105101594): cytochrome b-245 heavy chain [K21421; EC 1.-.-.-]

This pathway is Leishmaniasis - Camelus dromedarius (Arabian camel).
KEGG pathway cdk05140
Class: Human Diseases > Infectious disease: parasitic
